One subsystem of Gemmobacter-aquarius (paromita98/RECONSTRUCTION-OF-GENOME-SCALE-METABOLIC-MODEL), a genome-scale metabolic model of Paragemmobacter aquarius: 7 reactions and 9 genes.

- L-Phenylalanine -> NH3 + (E)-Cinnamate in the cytosol. L-phenylalanine ammonia-lyase (trans-cinnamate-forming) (EC 4.3.1.23, 4.3.1.25), encoded by NZ_CP028918_1_2036855_2038330.
- H2O + NAD + p-Hydroxybenzaldehyde <-> 2 H+ + NADH + 4-Hydroxybenzoate in the cytosol. 4-hydroxybenzaldehyde:NAD+ oxidoreductase (EC 1.2.1.28), encoded by NZ_CP028918_1_1433931_1432498 or NZ_CP028918_1_498080_499537 or NZ_CP028918_1_542245_540866 or NZ_CP028918_1_722600_724018.
- H2O + NAD + Benzaldehyde <-> 2 H+ + NADH + Benzoate in the cytosol. Benzaldehyde:NAD+ oxidoreductase (EC 1.2.1.29), encoded by NZ_CP028918_1_1433937_1432510 or NZ_CP028918_1_2025746_2024340 or NZ_CP028918_1_2453757_2452324 or NZ_CP028918_1_498080_499537 or NZ_CP028918_1_542275_540935 or NZ_CP028918_1_722600_724018.
- H2O + NADP + p-Tolualdehyde <-> 2 H+ + NADPH + Toluate in the cytosol. p-Methylbenzaldehyde:NADP+ oxidoreductase (EC 1.2.1.28), encoded by NZ_CP028918_1_1433931_1432498 or NZ_CP028918_1_498080_499537 or NZ_CP028918_1_542245_540866.
- H2O + NADP + o-Tolualdehyde <-> 2 H+ + NADPH + o-Toluate in the cytosol. rxn03934 (EC 1.2.1.28), encoded by NZ_CP028918_1_1433931_1432498 or NZ_CP028918_1_498080_499537 or NZ_CP028918_1_542245_540866.
- H2O + NADP + m-Tolualdehyde <-> 2 H+ + NADPH + m-toluate in the cytosol. rxn03935 (EC 1.2.1.28), encoded by NZ_CP028918_1_1433931_1432498 or NZ_CP028918_1_498080_499537 or NZ_CP028918_1_542245_540866.
- H2O + NAD + 3-Hydroxybenzaldehyde <-> 2 H+ + NADH + 3-Hydroxybenzoate in the cytosol. 3-hydroxybenzaldehyde:NAD+ oxidoreductase (EC 1.2.1.28), encoded by NZ_CP028918_1_1433931_1432498 or NZ_CP028918_1_498080_499537 or NZ_CP028918_1_542245_540866 or NZ_CP028918_1_722600_724018.

Genes: NZ_CP028918_1_2036855_2038330, NZ_CP028918_1_1433931_1432498, NZ_CP028918_1_498080_499537, NZ_CP028918_1_542245_540866, NZ_CP028918_1_722600_724018, NZ_CP028918_1_1433937_1432510, NZ_CP028918_1_2025746_2024340, NZ_CP028918_1_2453757_2452324, NZ_CP028918_1_542275_540935

Subsystem: benzoate biosynthesis II (CoA-independent, non-beta-oxidative)